EMBL GEMs Rathayibacter tritici NCPPB 1953: Folate Metabolism
Organism: Rathayibacter tritici NCPPB 1953
12 reactions and 10 genes.
The model file names no subsystems; reactions are grouped by the subsystem or pathway that their identifiers have in BiGG, VMH, KEGG or MetaCyc, so a group may be only a fragment of its pathway.

reaction | equation | compartment | EC | gene rule | PMID
Glycolaldehyde dehydrogenase | Glycolaldehyde + H2O + NAD+ → Glycolate + 2 H+ + NADH | cytosol | 1.2.1.21 | WP_068252235.1 | -
2-amino-4-hydroxy-6-hydroxymethyldihydropteridine diphosphokinase | ATP + 2 Amino 4 hydroxy 6 hydroxymethyl 7 8 dihydropteridine → AMP + H+ + 2 Amino 4 hydroxy 6 hydroxymethyl 7 8 dihydropteridine diphosphate | cytosol | - | WP_068255654.1 | -
Dihydropteroate synthase | 4-Aminobenzoate + 2 Amino 4 hydroxy 6 hydroxymethyl 7 8 dihydropteridine diphosphate → Dihydropteroate + Diphosphate | cytosol | 2.5.1.15 | WP_068255660.1 | -
Aminomethyltransferase | 5-Formyltetrahydrofolate + H+ → H2O + 5,10-Methenyltetrahydrofolate | cytosol | 2.1.2.10 | WP_068254164.1 | -
Methenyltetrahydrofolate cyclohydrolase | H2O + 5,10-Methenyltetrahydrofolate ⇌ 10-Formyltetrahydrofolate + H+ | cytosol | 3.5.4.9 | WP_068251721.1 | -
Formyltetrahydrofolate deformylase | 10-Formyltetrahydrofolate + H2O → Formate + H+ + 5,6,7,8-Tetrahydrofolate | cytosol | 3.5.1.10 | WP_084415790.1 | -
Glycine Cleavage System | Glycine + NAD+ + 5,6,7,8-Tetrahydrofolate → CO2 + 5,10-Methylenetetrahydrofolate + NADH + Ammonium | cytosol | 2.1.2.10 | WP_068254161.1 | -
Methylenetetrahydrofolate dehydrogenase (NADP) | 5,10-Methylenetetrahydrofolate + NADP+ ⇌ 5,10-Methenyltetrahydrofolate + NADPH | cytosol | 1.5.1.5 | WP_068251721.1 | -
Tetrahydrofolate aminomethyltransferase | H2O + 5,10-Methenyltetrahydrofolate → 5-Formyltetrahydrofolate + H+ | cytosol | 2.1.2.10 | - | -
5 formethyltetrahydrofolate cyclo ligase | 5-Formyltetrahydrofolate + ATP → ADP + 5,10-Methenyltetrahydrofolate + Phosphate | cytosol | 6.3.3.2 | WP_068254642.1 | -
Methylenetetrahydrofolate dehydrogenase  NAD | 5,10-Methylenetetrahydrofolate + NAD+ → 5,10-Methenyltetrahydrofolate + NADH | cytosol | 1.5.1.15 | WP_068251721.1 | -
5 10 methylenetetrahydrofolatereductase  NADPH | 2 H+ + 5,10-Methylenetetrahydrofolate + NADPH → 5-Methyltetrahydrofolate + NADP+ | cytosol | 1.5.1.20 | WP_068252390.1 or WP_068254993.1 | -